Organism: Citrus clementina
Source: MapMan bin assignment (PLAZA 5.0)

Genes assigned to this bin (1):
- LOC18041811 (uncharacterized LOC18041811)

MapMan bin: Photosynthesis > photophosphorylation > photosystem II > photosynthetic acclimation > non-photochemical quenching (NPQ) > qE/qZ-type quenching > regulatory protein (FLAP1)
Identifier: 1.1.1.5.3.1.4
Parent bin: Photosynthesis > photophosphorylation > photosystem II > photosynthetic acclimation > non-photochemical quenching (NPQ) > qE/qZ-type quenching
